Coenzyme A biosynthesis in Limoniibacter endophyticus

Class: Cofactor biosynthesis. Proteins placed by automatic annotation (unreviewed entries).

Sub-pathway: CoA from (R)-pantothenate
Step 1 of 5: pantothenate kinase (EC 2.7.1.33). Genes: coaA (GCM10010136_23790, A0A8J3DJK8)
  (R)-pantothenate + ATP = (R)-4'-phosphopantothenate + ADP + H(+) [RHEA:16373]
Step 3 of 5: phosphopantothenoylcysteine decarboxylase (EC 4.1.1.36); phosphopantothenate--cysteine ligase (CTP) (EC 6.3.2.5). Genes: coaBC (GCM10010136_24140, A0A8J3DQU0)
  N-[(R)-4-phosphopantothenoyl]-L-cysteine + H(+) = (R)-4'-phosphopantetheine + CO2 [RHEA:16793]
  (R)-4'-phosphopantothenate + L-cysteine + CTP = N-[(R)-4-phosphopantothenoyl]-L-cysteine + CMP + diphosphate + H(+) [RHEA:19397]
Step 4 of 5: pantetheine-phosphate adenylyltransferase (EC 2.7.7.3). Genes: coaD (GCM10010136_01610, A0A8J3DJE6)
  (R)-4'-phosphopantetheine + ATP + H(+) = 3'-dephospho-CoA + diphosphate [RHEA:19801]
Step 5 of 5: dephospho-CoA kinase (EC 2.7.1.24). Genes: coaE (GCM10010136_23600, A0A8J3DJU3)
  3'-dephospho-CoA + ATP = ADP + CoA + H(+) [RHEA:18245]
